# Protein translocation > chloroplast > inner envelope Sec2 post-import insertion system > component SecY2

Organism: Olea europaea
Source: MapMan bin assignment (PLAZA 5.0)

Genes assigned to this bin (1):
- Oeu028078.2

Identifier: 23.1.4.2
Parent bin: Protein translocation > chloroplast > inner envelope Sec2 post-import insertion system
